Pathway: Lysine biosynthesis - Aliarcobacter butzleri RM4018
KEGG pathway abu00300
Organism: Aliarcobacter butzleri RM4018 (Prokaryotes > Bacteria > Campylobacterota > Aliarcobacter)
Projected from a reference pathway through KEGG orthologs, so not all of it need apply to this organism.
Class: Metabolism > Amino acid metabolism

Lysine biosynthesis, succinyl-DAP pathway, aspartate => lysine (module M00016, complete in this genome)
(1) L-Aspartate => 4-Phospho-L-aspartate. ATP + L-Aspartate <=> ADP + 4-Phospho-L-aspartate (R00480, EC 2.7.2.4). Catalysed by aspartate kinase: lysC (Abu_1199).
(2) 4-Phospho-L-aspartate => L-Aspartate 4-semialdehyde. L-Aspartate 4-semialdehyde + Orthophosphate + NADP+ <=> 4-Phospho-L-aspartate + NADPH + H+ (R02291, EC 1.2.1.11). Catalysed by aspartate-semialdehyde dehydrogenase: asd (Abu_1788).
(3) L-Aspartate 4-semialdehyde => (2S,4S)-4-Hydroxy-2,3,4,5-tetrahydrodipicolinate. L-Aspartate 4-semialdehyde + Pyruvate <=> (2S,4S)-4-Hydroxy-2,3,4,5-tetrahydrodipicolinate + H2O (R10147, EC 4.3.3.7). Catalysed by 4-hydroxy-tetrahydrodipicolinate synthase: dapA (Abu_0874).
(4) (2S,4S)-4-Hydroxy-2,3,4,5-tetrahydrodipicolinate => 2,3,4,5-Tetrahydrodipicolinate. 2,3,4,5-Tetrahydrodipicolinate + NAD+ + H2O <=> (2S,4S)-4-Hydroxy-2,3,4,5-tetrahydrodipicolinate + NADH + H+ (R04198, EC 1.17.1.8). Catalysed by 4-hydroxy-tetrahydrodipicolinate reductase: dapB (Abu_2089). Alternatively: 2,3,4,5-Tetrahydrodipicolinate + NADP+ + H2O <=> (2S,4S)-4-Hydroxy-2,3,4,5-tetrahydrodipicolinate + NADPH + H+ (R04199, EC 1.17.1.8). Catalysed by 4-hydroxy-tetrahydrodipicolinate reductase: dapB.
(5) 2,3,4,5-Tetrahydrodipicolinate => N-Succinyl-2-L-amino-6-oxoheptanedioate. Succinyl-CoA + 2,3,4,5-Tetrahydrodipicolinate + H2O <=> CoA + N-Succinyl-2-L-amino-6-oxoheptanedioate (R04365, EC 2.3.1.117). Catalysed by 2,3,4,5-tetrahydropyridine-2,6-dicarboxylate N-succinyltransferase: dapD (Abu_1392).
(6) N-Succinyl-2-L-amino-6-oxoheptanedioate <=> N-Succinyl-LL-2,6-diaminoheptanedioate. N-Succinyl-LL-2,6-diaminoheptanedioate + 2-Oxoglutarate <=> N-Succinyl-2-L-amino-6-oxoheptanedioate + L-Glutamate (R04475, EC 2.6.1.17). Catalysed by acetylornithine/N-succinyldiaminopimelate aminotransferase: argD1 (Abu_0259), argD2 (Abu_1468).
(7) N-Succinyl-LL-2,6-diaminoheptanedioate => LL-2,6-Diaminoheptanedioate. N-Succinyl-LL-2,6-diaminoheptanedioate + H2O <=> Succinate + LL-2,6-Diaminoheptanedioate (R02734, EC 3.5.1.18). Catalysed by succinyl-diaminopimelate desuccinylase: dapE (Abu_1150).
(8) LL-2,6-Diaminoheptanedioate <=> meso-2,6-Diaminoheptanedioate (R02735, EC 5.1.1.7). Catalysed by diaminopimelate epimerase: dapF (Abu_0144).
(9) meso-2,6-Diaminoheptanedioate => L-Lysine. meso-2,6-Diaminoheptanedioate <=> L-Lysine + CO2 (R00451, EC 4.1.1.20). Catalysed by diaminopimelate decarboxylase: lysA (Abu_2136).

Further reactions
  2-Oxoadipate <=> L-2-Aminoadipate. L-2-Aminoadipate + 2-Oxoglutarate <=> 2-Oxoadipate + L-Glutamate (R01939, EC 2.6.1.39). Catalysed by 2-aminoadipate transaminase: Abu_2022.
  meso-2,6-Diaminoheptanedioate => UDP-N-acetylmuramoyl-L-alanyl-gamma-D-glutamyl-meso-2,6-diaminopimelate. ATP + UDP-N-acetylmuramoyl-L-alanyl-D-glutamate + meso-2,6-Diaminoheptanedioate <=> ADP + Orthophosphate + UDP-N-acetylmuramoyl-L-alanyl-gamma-D-glutamyl-meso-2,6-diaminopimelate (R02788, EC 6.3.2.13). Catalysed by UDP-N-acetylmuramoyl-L-alanyl-D-glutamate--2,6-diaminopimelate ligase: murE (Abu_0522).
  UDP-N-acetylmuramoyl-L-alanyl-gamma-D-glutamyl-meso-2,6-diaminopimelate => UDP-N-acetylmuramoyl-L-alanyl-D-glutamyl-6-carboxy-L-lysyl-D-alanyl-D-alanine. ATP + UDP-N-acetylmuramoyl-L-alanyl-gamma-D-glutamyl-meso-2,6-diaminopimelate + D-Alanyl-D-alanine <=> ADP + Orthophosphate + UDP-N-acetylmuramoyl-L-alanyl-D-glutamyl-6-carboxy-L-lysyl-D-alanyl-D-alanine (R04617, EC 6.3.2.10). Catalysed by UDP-N-acetylmuramoyl-tripeptide--D-alanyl-D-alanine ligase: murF (Abu_0747).
  L-Homoserine <=> L-Aspartate 4-semialdehyde. L-Homoserine + NAD+ <=> L-Aspartate 4-semialdehyde + NADH + H+ (R01773, EC 1.1.1.3). Catalysed by homoserine dehydrogenase: hom (Abu_0158).
  L-Homoserine <=> L-Aspartate 4-semialdehyde. L-Homoserine + NADP+ <=> L-Aspartate 4-semialdehyde + NADPH + H+ (R01775, EC 1.1.1.3). Catalysed by homoserine dehydrogenase: hom.

Modules complete in this genome
  Lysine biosynthesis, succinyl-DAP pathway, aspartate => lysine (M00016)
